Amino sugar and nucleotide sugar metabolism in unclassified Gemmiger (metagenomic species pangenome msp_0418)
Subsystem of Gut microbiome atlas model msp_0418, a genome-scale metabolic model of unclassified Gemmiger (metagenomic species pangenome msp_0418). It holds 30 reactions.
The model file names no subsystems; reactions are grouped by the subsystem or pathway that their identifiers have in BiGG, VMH, KEGG or MetaCyc, so a group may be only a fragment of its pathway.

1. Hexosaminidase (rxn00016), EC 3.2.1.52
   H2O + Chitobiose => 2 N-Acetyl-D-glucosamine  (cytosol)

2. ATP:N-acetyl-D-glucosamine 6-phosphotransferase (rxn00892), EC 2.7.1.59
   ATP + N-Acetyl-D-glucosamine => ADP + N-Acetyl-D-glucosamine 6-phosphate  (cytosol)

3. N-Acetyl-D-glucosamine-6-phosphate amidohydrolase (rxn01484), EC 3.5.1.25
   H2O + N-Acetyl-D-glucosamine 6-phosphate => Acetate + D-Glucosamine phosphate  (cytosol)

4. D-Glucosamine-6-phosphate ketol-isomerase(deaminating) (rxn00552), EC 3.5.99.6
   H2O + D-Glucosamine phosphate <=> NH3 + D-fructose-6-phosphate  (cytosol)

5. D-Glucosamine 1-phosphate 1,6-phosphomutase (rxn01485), EC 5.4.2.10, 5.4.2.2
   D-Glucosamine1-phosphate <=> D-Glucosamine phosphate  (cytosol)

6. N-Acetyl-D-glucosamine 6-phosphate 2-epimerase (rxn01506), EC 5.1.3.9
   N-Acetyl-D-glucosamine 6-phosphate <=> N-Acetylmannosamine 6-phosphate  (cytosol)

7. N-Acetylneuraminate 9-phosphate pyruvate-lyase (rxn03064), EC 2.5.1.56, 2.5.1.57
   H2O + Phosphoenolpyruvate + N-Acetylmannosamine 6-phosphate => Phosphate + H+ + N-Acetylneuraminate 9-phosphate  (cytosol)

8. ATP:D-glucosamine phosphotransferase (rxn01439), EC 2.7.1.1, 2.7.1.8
   ATP + GLUM => ADP + D-Glucosamine phosphate  (cytosol)

9. CDPglucose 4,6-hydro-lyase (rxn01750), EC 4.2.1.45
   CDP-glucose => H2O + CDP-4-dehydro-6-deoxy-D-glucose  (cytosol)

10. CDP-4-dehydro-3,6-dideoxy-D-glucose:NAD+ 3-oxydoreductase (rxn02432), EC 1.17.1.1
   NADH + H+ + CDP-4-dehydro-6-deoxy-D-glucose => H2O + NAD + CDP-4-dehydro-3,6-dideoxy-D-glucose  (cytosol)

11. CDP-4-dehydro-3,6-dideoxy-D-glucose:NADP+ 3-oxydoreductase (rxn02433), EC 1.17.1.1
   NADPH + H+ + CDP-4-dehydro-6-deoxy-D-glucose => H2O + NADP + CDP-4-dehydro-3,6-dideoxy-D-glucose  (cytosol)

12. CTP:N-acylneuraminate cytidylyltransferase (rxn02943), EC 2.7.7.43
   CTP + NeuNGc => PPi + CMP-NeuNGc  (cytosol)

13. Acetyl-CoA:D-glucosamine-1-phosphate N-acetyltransferase (rxn03638), EC 2.3.1.157, 2.3.1.4
   Acetyl-CoA + D-Glucosamine1-phosphate => CoA + H+ + N-Acetyl-D-glucosamine1-phosphate  (cytosol)

14. UTP:N-acetyl-alpha-D-glucosamine-1-phosphate uridylyltransferase (rxn00293), EC 2.7.7.23
   UTP + N-Acetyl-D-glucosamine1-phosphate <=> PPi + UDP-N-acetylglucosamine  (cytosol)

15. UDP-N-acetyl-D-glucosamine 4-epimerase (rxn00295), EC 5.1.3.7
   UDP-N-acetylglucosamine <=> UDP-N-acetyl-D-galactosamine  (cytosol)

16. UDP-N-acetyl-D-glucosamine 2-epimerase (rxn00297), EC 5.1.3.14
   UDP-N-acetylglucosamine <=> UDP-N-acetyl-D-mannosamine  (cytosol)

17. rxn01953, EC 3.1.4.-, 5.1.3.14
   H2O + UDP-N-acetyl-D-mannosamine => UDP + N-Acetyl-D-mannosamine  (cytosol)

18. N-Acetylneuraminate pyruvate-lyase (pyruvate-phosphorylating) (rxn01316), EC 2.5.1.56, 4.1.3.19
   H2O + Phosphoenolpyruvate + N-Acetyl-D-mannosamine => Phosphate + H+ + Neu5Ac  (cytosol)

19. CTP:N-acylneuraminate cytidylyltransferase (rxn00827), EC 2.7.7.43
   CTP + Neu5Ac => PPi + CMP-N-acetylneuraminate  (cytosol)

20. N-Acetylneuraminate pyruvate-lyase (rxn01322), EC 4.1.3.3
   Neu5Ac <=> Pyruvate + N-Acetyl-D-mannosamine  (cytosol)

21. UDP-N-acetyl-D-mannosamine:NAD+ 1-oxidoreductase (rxn02377), EC 1.1.1.-
   H2O + 2 NAD + UDP-N-acetyl-D-mannosamine => 2 NADH + 3 H+ + UDP-N-acetyl-D-mannosaminouronate  (cytosol)

22. Phosphoenolpyruvate:UDP-N-acetyl-D-glucosamine (rxn00461), EC 2.5.1.7
   UDP-N-acetylglucosamine + Phosphoenolpyruvate <=> Phosphate + H+ + UDP-N-acetylglucosamine enolpyruvate  (cytosol)

23. UDP-N-acetylmuramate:NADP+ oxidoreductase (rxn02284), EC 1.1.1.158
   NADH + H+ + UDP-N-acetylglucosamine enolpyruvate => NAD + UDP-MurNAc  (cytosol)

24. UDP-N-acetylmuramate:NADP+ oxidoreductase (rxn02285), EC 1.1.1.158
   NADPH + H+ + UDP-N-acetylglucosamine enolpyruvate => NADP + UDP-MurNAc  (cytosol)

25. rxn07473, EC 1.1.1.-
   NAD + UDPglucuronate <=> NADH + CO2 + UDP-L-Ara4O  (cytosol)

26. rxn07474, EC 2.6.1.-
   2-Oxoglutarate + UDP-L-Ara4N => L-Glutamate + UDP-L-Ara4O  (cytosol)

27. rxn07475, EC 2.1.2.-
   10-Formyltetrahydrofolate + UDP-L-Ara4N => H+ + Tetrahydrofolate + UDP-L-Ara4FN  (cytosol)

28. rxn07476, EC 2.7.8.-
   Undecaprenylphosphate + UDP-L-Ara4FN <=> UDP + Undecaprenyl phosphate alpha-L-Ara4FN  (cytosol)

29. Protein-N(pai)-phosphohistidine:sugar N(pai)-phosphotransferase (rxn14191), EC 2.7.1.69
   N-Acetylmuramate + Protein N-pros-phosphohistidine <=> Protein histidine + MurNAc 6-phosphate  (cytosol)

30. N-acetylmuramate 6-phosphate hydrolase (rxn08044), EC 4.2.1.126
   H2O + MurNAc 6-phosphate => D-Lactate + N-Acetyl-D-glucosamine 6-phosphate  (cytosol)